Organism: Sus scrofa

Ligands in cell-cell communication lists:
- ADM (Pro-adrenomedullin): listed by ConnectomeDB2025; inferred from the human pair; PMID 30139742
- ADM2: listed by ConnectomeDB2025; inferred from the human pair; PMID 30139742
- CRSP-2: listed by ConnectomeDB2025; inferred from the human pair; PMID 15692146, 18599553, 27784654, 9620797
- IAPP (Islet amyloid polypeptide (Fragment)): listed by ConnectomeDB2025; inferred from the human pair; PMID 10385705

Receptor: RAMP1
Protein name: Receptor activity-modifying protein 1